L-tryptophan degradation via kynurenine pathway in Chitinimonas taiwanensis DSM 18899

Class: Amino-acid degradation. Proteins placed by automatic annotation (unreviewed entries).

Sub-pathway: L-kynurenine from L-tryptophan
Step 1 of 2: tryptophan 2,3-dioxygenase (EC 1.13.11.11). Genes: kynA (SAMN02745887_02598, A0A1K2HMM1)
  L-tryptophan + O2 = N-formyl-L-kynurenine [RHEA:24536]
